7-cyano-7-deazaguanine biosynthesis in Sphaerimonospora thailandensis

Class: Purine metabolism. Proteins placed by automatic annotation (unreviewed entries).

Member: 6-carboxytetrahydropterin synthase (EC 4.1.2.50). Genes: ygcM (Mth01_42640, A0A8J3R9R4), Mth01_55730 (A0A8J3REN3)
  7,8-dihydroneopterin 3'-triphosphate + H2O = 6-carboxy-5,6,7,8-tetrahydropterin + triphosphate + acetaldehyde + 2 H(+) [RHEA:27966]
Member: 7-carboxy-7-deazaguanine synthase (EC 4.3.99.3). Genes: queE (Mth01_55720, A0A8J3REF3)
  6-carboxy-5,6,7,8-tetrahydropterin + H(+) = 7-carboxy-7-carbaguanine + NH4(+) [RHEA:27974]
Member: 7-cyano-7-deazaguanine synthase (EC 6.3.4.20). Genes: queC (Mth01_42620, A0A8J3RDY9)
  7-carboxy-7-carbaguanine + NH4(+) + 2 ATP = 7-cyano-7-carbaguanine + 2 AMP + 2 diphosphate + 2 H(+) [RHEA:27982]
